# Peptidoglycan biosynthesis - Pseudoduganella umbonata
KEGG pathway mum00550
Organism: Pseudoduganella umbonata (Prokaryotes > Bacteria > Betaproteobacteria > Pseudoduganella)
Derived from the reference map by orthology, which does not show that the pathway is active here.
Class: Metabolism > Glycan biosynthesis and metabolism

Reactions:
  UDP-N-acetyl-alpha-D-glucosamine => UDP-N-acetyl-3-(1-carboxyvinyl)-D-glucosamine. Phosphoenolpyruvate + UDP-N-acetyl-alpha-D-glucosamine <=> UDP-N-acetyl-3-(1-carboxyvinyl)-D-glucosamine + Orthophosphate (R00660, EC 2.5.1.7). Catalysed by UDP-N-acetylglucosamine 1-carboxyvinyltransferase: murA (FCL38_19810).
  UDP-N-acetyl-3-(1-carboxyvinyl)-D-glucosamine => UDP-N-acetylmuramate. UDP-N-acetylmuramate + NAD+ <=> UDP-N-acetyl-3-(1-carboxyvinyl)-D-glucosamine + NADH + H+ (R03191, EC 1.3.1.98). Catalysed by UDP-N-acetylmuramate dehydrogenase: murB (FCL38_28680).
  UDP-N-acetylmuramate => UDP-N-acetylmuramoyl-L-alanine. ATP + UDP-N-acetylmuramate + L-Alanine <=> ADP + Orthophosphate + UDP-N-acetylmuramoyl-L-alanine (R03193, EC 6.3.2.8). Catalysed by UDP-N-acetylmuramate--alanine ligase: FCL38_25650.
  UDP-N-acetylmuramoyl-L-alanine => UDP-N-acetylmuramoyl-L-alanyl-D-glutamate. ATP + UDP-N-acetylmuramoyl-L-alanine + D-Glutamate <=> ADP + Orthophosphate + UDP-N-acetylmuramoyl-L-alanyl-D-glutamate (R02783, EC 6.3.2.9). Catalysed by UDP-N-acetylmuramoylalanine--D-glutamate ligase: FCL38_25635.
  UDP-N-acetylmuramoyl-L-alanyl-gamma-D-glutamyl-L-lysine + D-Alanyl-D-alanine => UDPMurNAc(oyl-L-Ala-D-gamma-Glu-L-Lys-D-Ala-D-Ala). ATP + UDP-N-acetylmuramoyl-L-alanyl-gamma-D-glutamyl-L-lysine + D-Alanyl-D-alanine <=> ADP + Orthophosphate + UDPMurNAc(oyl-L-Ala-D-gamma-Glu-L-Lys-D-Ala-D-Ala) (R04573, EC 6.3.2.10). Catalysed by UDP-N-acetylmuramoyl-tripeptide--D-alanyl-D-alanine ligase: murF (FCL38_25625).
  UDPMurNAc(oyl-L-Ala-D-gamma-Glu-L-Lys-D-Ala-D-Ala) + di-trans,poly-cis-Undecaprenyl phosphate => MurAc(oyl-L-Ala-D-gamma-Glu-L-Lys-D-Ala-D-Ala)-diphospho-undecaprenol. UDPMurNAc(oyl-L-Ala-D-gamma-Glu-L-Lys-D-Ala-D-Ala) + di-trans,poly-cis-Undecaprenyl phosphate <=> UMP + MurAc(oyl-L-Ala-D-gamma-Glu-L-Lys-D-Ala-D-Ala)-diphospho-undecaprenol (R05629, EC 2.7.8.13). Catalysed by phospho-N-acetylmuramoyl-pentapeptide-transferase: FCL38_25630.
  MurAc(oyl-L-Ala-D-gamma-Glu-L-Lys-D-Ala-D-Ala)-diphospho-undecaprenol => Undecaprenyl-diphospho-N-acetylmuramoyl-(N-acetylglucosamine)-L-alanyl-gamma-D-glutamyl-L-lysyl-D-alanyl-D-alanine. MurAc(oyl-L-Ala-D-gamma-Glu-L-Lys-D-Ala-D-Ala)-diphospho-undecaprenol + UDP-N-acetyl-alpha-D-glucosamine <=> Undecaprenyl-diphospho-N-acetylmuramoyl-(N-acetylglucosamine)-L-alanyl-gamma-D-glutamyl-L-lysyl-D-alanyl-D-alanine + UDP (R05662, EC 2.4.1.227). Catalysed by UDP-N-acetylglucosamine--N-acetylmuramyl-(pentapeptide) pyrophosphoryl-undecaprenol N-acetylglucosamine transferase: murG (FCL38_25645).
  UDP-N-acetylmuramoyl-L-alanyl-D-glutamate => UDP-N-acetylmuramoyl-L-alanyl-gamma-D-glutamyl-meso-2,6-diaminopimelate. ATP + UDP-N-acetylmuramoyl-L-alanyl-D-glutamate + meso-2,6-Diaminoheptanedioate <=> ADP + Orthophosphate + UDP-N-acetylmuramoyl-L-alanyl-gamma-D-glutamyl-meso-2,6-diaminopimelate (R02788, EC 6.3.2.13). Catalysed by UDP-N-acetylmuramoyl-L-alanyl-D-glutamate--2,6-diaminopimelate ligase: FCL38_25620.
  UDP-N-acetylmuramoyl-L-alanyl-gamma-D-glutamyl-meso-2,6-diaminopimelate + D-Alanyl-D-alanine => UDP-N-acetylmuramoyl-L-alanyl-D-glutamyl-6-carboxy-L-lysyl-D-alanyl-D-alanine. ATP + UDP-N-acetylmuramoyl-L-alanyl-gamma-D-glutamyl-meso-2,6-diaminopimelate + D-Alanyl-D-alanine <=> ADP + Orthophosphate + UDP-N-acetylmuramoyl-L-alanyl-D-glutamyl-6-carboxy-L-lysyl-D-alanyl-D-alanine (R04617, EC 6.3.2.10). Catalysed by UDP-N-acetylmuramoyl-tripeptide--D-alanyl-D-alanine ligase: murF.
  UDP-N-acetylmuramoyl-L-alanyl-D-glutamyl-6-carboxy-L-lysyl-D-alanyl-D-alanine + di-trans,poly-cis-Undecaprenyl phosphate => Undecaprenyl-diphospho-N-acetylmuramoyl-L-alanyl-D-glutamyl-meso-2,6-diaminopimeloyl-D-alanyl-D-alanine. UDP-N-acetylmuramoyl-L-alanyl-D-glutamyl-6-carboxy-L-lysyl-D-alanyl-D-alanine + di-trans,poly-cis-Undecaprenyl phosphate <=> UMP + Undecaprenyl-diphospho-N-acetylmuramoyl-L-alanyl-D-glutamyl-meso-2,6-diaminopimeloyl-D-alanyl-D-alanine (R05630, EC 2.7.8.13). Catalysed by phospho-N-acetylmuramoyl-pentapeptide-transferase: FCL38_25630.
  Undecaprenyl-diphospho-N-acetylmuramoyl-L-alanyl-D-glutamyl-meso-2,6-diaminopimeloyl-D-alanyl-D-alanine => Undecaprenyl-diphospho-N-acetylmuramoyl-(N-acetylglucosamine)-L-alanyl-D-glutamyl-meso-2,6-diaminopimeloyl-D-alanyl-D-alanine. Undecaprenyl-diphospho-N-acetylmuramoyl-L-alanyl-D-glutamyl-meso-2,6-diaminopimeloyl-D-alanyl-D-alanine + UDP-N-acetyl-alpha-D-glucosamine <=> Undecaprenyl-diphospho-N-acetylmuramoyl-(N-acetylglucosamine)-L-alanyl-D-glutamyl-meso-2,6-diaminopimeloyl-D-alanyl-D-alanine + UDP (R05032, EC 2.4.1.227). Catalysed by UDP-N-acetylglucosamine--N-acetylmuramyl-(pentapeptide) pyrophosphoryl-undecaprenol N-acetylglucosamine transferase: murG.
  UDP-N-acetyl-3-(1-carboxyvinyl)-D-glucosamine => UDP-N-acetylmuramate. UDP-N-acetylmuramate + NADP+ <=> UDP-N-acetyl-3-(1-carboxyvinyl)-D-glucosamine + NADPH + H+ (R03192, EC 1.3.1.98). Catalysed by UDP-N-acetylmuramate dehydrogenase: murB.
  D-Alanine <=> D-Alanyl-D-alanine. ATP + 2 D-Alanine <=> ADP + Orthophosphate + D-Alanyl-D-alanine (R01150, EC 6.3.2.4). Catalysed by D-alanine-D-alanine ligase: FCL38_25655.
  trans,trans-Farnesyl diphosphate => di-trans,poly-cis-Undecaprenyl diphosphate. trans,trans-Farnesyl diphosphate + 8 Isopentenyl diphosphate <=> di-trans,poly-cis-Undecaprenyl diphosphate + 8 Diphosphate (R06447, EC 2.5.1.31). Catalysed by undecaprenyl diphosphate synthase: uppS (FCL38_08755).
  di-trans,poly-cis-Undecaprenyl diphosphate => di-trans,poly-cis-Undecaprenyl phosphate. di-trans,poly-cis-Undecaprenyl diphosphate + H2O <=> di-trans,poly-cis-Undecaprenyl phosphate + Orthophosphate (R05627, EC 3.6.1.27). Catalysed by undecaprenyl-diphosphatase: FCL38_10365, FCL38_17885.

Other genes on the map:
  mtgA (FCL38_16315): monofunctional biosynthetic peptidoglycan transglycosylase [K03814; EC 2.4.99.28]
  FCL38_04475: PBP1A family penicillin-binding protein [K05366; EC 2.4.99.28, 3.4.16.4]
  FCL38_22870: penicillin-binding protein 1A [K05366; EC 2.4.99.28, 3.4.16.4]
  ftsW (FCL38_25640): putative lipid II flippase FtsW [K03588; EC 2.4.99.28]
  rodA (FCL38_24765): rod shape-determining protein RodA [K05837; EC 2.4.99.28]
  mrdA (FCL38_24760): penicillin-binding protein 2 [K05515; EC 3.4.16.4]
  FCL38_25615: penicillin-binding protein 2 [K03587; EC 3.4.16.4]
  FCL38_18810: D-alanyl-D-alanine carboxypeptidase [K07258; EC 3.4.16.4]
  dacB (FCL38_20055): D-alanyl-D-alanine carboxypeptidase/D-alanyl-D-alanine-endopeptidase [K07259; EC 3.4.16.4, 3.4.21.-]
